Aromatic amino acid biosynthesis in Waddlia chondrophila WSU 86-1044

Genome GCF_000092785.1 (Chlamydiota); 9 of 23 orthologous groups present.

- AroG1, 3-deoxy-D-arabino-heptulosonate 7-phosphate (DAHP) synthase (COG0722; EC 2.5.1.54): WCW_RS06415 (WP_013182388.1, 365 aa)
  D-erythrose 4-phosphate + phosphoenolpyruvate + H2O = 7-phospho-2-dehydro-3-deoxy-D-arabino-heptonate + phosphate
- AroB, 3-dehydroquinate synthetase (COG0337; EC 4.2.3.4): WCW_RS06310 (WP_013182367.1, 343 aa)
  7-phospho-2-dehydro-3-deoxy-D-arabino-heptonate = 3-dehydroquinate + phosphate
- AroD, 3-dehydroquinate dehydratase (COG0710; EC 4.2.1.10): WCW_RS06315 (WP_013182368.1, 456 aa)
  3-dehydroquinate = 3-dehydroshikimate + H2O
- AroE, Shikimate 5-dehydrogenase (COG0169; EC 1.1.1.25): WCW_RS06315 (WP_013182368.1, 456 aa)
  shikimate + NADP(+) = 3-dehydroshikimate + NADPH + H(+)
- AroK, Shikimate kinase (COG0703; EC 2.7.1.71): WCW_RS06305 (WP_041941562.1, 170 aa)
  shikimate + ATP = 3-phosphoshikimate + ADP + H(+)
- AroA, 5-enolpyruvylshikimate-3-phosphate synthase (COG0128; EC 2.5.1.19): WCW_RS06300 (WP_143876362.1, 417 aa)
  3-phosphoshikimate + phosphoenolpyruvate = 5-O-(1-carboxyvinyl)-3-phosphoshikimate + phosphate
- AroC, Chorismate synthase (COG0082; EC 4.2.3.5): WCW_RS05100 (WP_013182127.1, 351 aa)
  5-O-(1-carboxyvinyl)-3-phosphoshikimate = chorismate + phosphate
- TrpE, Anthranilate/para-aminobenzoate synthases component I (COG0147): WCW_RS01850 (WP_013181486.1, 416 aa)
- PabA, Anthranilate/para-aminobenzoate synthase component II (glutamine amidotransferase) (COG0512): WCW_RS07440 (WP_013182601.1, 190 aa)
Not found in this genome: AroGA (COG2876), AroG2 (COG3200), AroQ (COG0757), AroK2 (COG1685), PheA (COG1605), AroH (COG4401), PheA2 (COG0077), TyrA (COG0287), TrpD (COG0547), TrpF (COG0135), TrpC (COG0134), TrpA (COG0159), TrpB (COG0133), TrpB2 (COG1350)
